L-homocysteine biosynthesis in Aestuariibaculum marinum

Class: Amino-acid biosynthesis. Proteins placed by automatic annotation (unreviewed entries).

Sub-pathway: L-homocysteine from S-adenosyl-L-homocysteine
Step 1 of 1: adenosylhomocysteinase (EC 3.13.2.1). Genes: ahcY (ICJ85_06130, A0A8J6PSX5)
  S-adenosyl-L-homocysteine + H2O = L-homocysteine + adenosine [RHEA:21708]
